XMP biosynthesis via de novo pathway in Thiorhodococcus mannitoliphagus

Class: Purine metabolism. Proteins placed by automatic annotation (unreviewed entries).

Sub-pathway: XMP from IMP
Step 1 of 1: IMP dehydrogenase (EC 1.1.1.205). Genes: guaB (G3480_21920, A0A6P1E1I6)
  IMP + NAD(+) + H2O = XMP + NADH + H(+) [RHEA:11708]
